Organism: Gordonia crocea. Proteins placed by automatic annotation (unreviewed entries).

Member. Genes: pgsA1 (nbrc107697_18950, A0A7I9UY92)
  a CDP-1,2-diacyl-sn-glycerol + 1D-myo-inositol 3-phosphate = a 1,2-diacyl-sn-glycero-3-phospho-(1D-myo-inositol-3-phosphate) + CMP + H(+) [RHEA:60504]
  1,2-di-(9Z-octadecenoyl)-sn-glycero-3-cytidine-5'-diphosphate + 1D-myo-inositol 3-phosphate = 1,2-di-(9Z-octadecenoyl)-sn-glycero-3-phospho-(1D-myo-inositol-3-phosphate) + CMP + H(+) [RHEA:61216]

Pathway: phosphatidylinositol phosphate biosynthesis (phospholipid metabolism) in Gordonia crocea.
